Organism: Vaccinium macrocarpon
Source: MapMan bin assignment (PLAZA 5.0)

Large subunit zeta (1):
vmacro11753

Large subunit beta (1):
vmacro16011

Medium subunit mu (1):
vmacro08246

MapMan bin: Vesicle trafficking > post-Golgi trafficking > clathrin coated vesicle (CCV) machinery > AP-5 cargo adaptor complex
Identifier: 22.3.1.6
Parent bin: Vesicle trafficking > post-Golgi trafficking > clathrin coated vesicle (CCV) machinery
Child terms with annotated genes: Vesicle trafficking > post-Golgi trafficking > clathrin coated vesicle (CCV) machinery > AP-5 cargo adaptor complex > large subunit zeta (AP5Z) (1); Vesicle trafficking > post-Golgi trafficking > clathrin coated vesicle (CCV) machinery > AP-5 cargo adaptor complex > large subunit beta (AP5B) (1); Vesicle trafficking > post-Golgi trafficking > clathrin coated vesicle (CCV) machinery > AP-5 cargo adaptor complex > medium subunit mu (AP5M) (1)
